Pathway: Sphingolipid metabolism - Agrobacterium fabrum
KEGG pathway atu00600
Organism: Agrobacterium fabrum (Prokaryotes > Bacteria > Alphaproteobacteria > Agrobacterium)
The steps and any description are KEGG's general ones. This genome's genes are matched to them by orthology.
Class: Metabolism > Lipid metabolism

## Reactions
  N-Acylsphingosine => Glucosylceramide. UDP-glucose + N-Acylsphingosine <=> UDP + Glucosylceramide (R01497, EC 2.4.1.80). Catalysed by ceramide glucosyltransferase: ugcG (Atu1808).
  Digalactosylceramide => Galactosylceramide. Digalactosylceramide + H2O <=> Galactosylceramide + D-Galactose (R04019, EC 3.2.1.22). Catalysed by alpha-galactosidase: melA (Atu4665), melA (Atu4660).
  Gangliotriaosylceramide-II3 sulfate => Lactosylceramide sulfate. Gangliotriaosylceramide-II3 sulfate + H2O <=> Lactosylceramide sulfate + N-Acetyl-D-galactosamine (R12963, EC 3.2.1.52). Catalysed by hexosaminidase: Atu2596.
  Globoside => alpha-D-Galactosyl-(1->4)-beta-D-galactosyl-(1->4)-beta-D-glucosyl-(1<->1)-ceramide. alpha-D-Galactosyl-(1->4)-beta-D-galactosyl-(1->4)-beta-D-glucosyl-(1<->1)-ceramide + N-Acetyl-D-galactosamine <=> Globoside + H2O (R04184, EC 3.2.1.52). Catalysed by hexosaminidase: Atu2596.
  alpha-D-Galactosyl-(1->4)-beta-D-galactosyl-(1->4)-beta-D-glucosyl-(1<->1)-ceramide => Lactosylceramide. alpha-D-Galactosyl-(1->4)-beta-D-galactosyl-(1->4)-beta-D-glucosyl-(1<->1)-ceramide + H2O <=> D-Galactose + Lactosylceramide (R03618, EC 3.2.1.22). Catalysed by alpha-galactosidase: melA.
  N-Acetyl-D-galactosaminyl-(N-acetylneuraminyl)-D-galactosyl-D-glucosylceramide => GM3. N-Acetyl-D-galactosaminyl-(N-acetylneuraminyl)-D-galactosyl-D-glucosylceramide + H2O <=> GM3 + N-Acetyl-D-galactosamine (R04586, EC 3.2.1.52). Catalysed by hexosaminidase: Atu2596.
  GA2 => Lactosylceramide. GA2 + H2O <=> Lactosylceramide + N-Acetyl-D-galactosamine (R03492, EC 3.2.1.52). Catalysed by hexosaminidase: Atu2596.
